MapMan bin: Secondary metabolism > terpenoids > carotenoid biosynthesis > xanthophylls > carotenoid hydroxylase activities > carotenoid epsilon-ring hydroxylase (LUT1)
Species: Oryza sativa Kitaake
Database: MapMan bin assignment (PLAZA 5.0)
Identifier: 9.1.6.2.1.3
Parent bin: Secondary metabolism > terpenoids > carotenoid biosynthesis > xanthophylls > carotenoid hydroxylase activities

Genes assigned to this bin (1):
- OsKitaake10g180700
